Organism: Pan paniscus
Source: Rat Genome Database Pathway Ontology annotations
Evidence codes: ISO sequence orthology

Genes annotated directly (2):
- ATP4B (ATPase H+/K+ transporting subunit beta): ISO from SMPDB
- ATP4A (ATPase H+/K+ transporting subunit alpha): ISO from SMPDB

Pathway: pantoprazole pharmacokinetics pathway
The pathway of processing - absorption, distribution, metabolism or elimination - of pantoprazole, a compound in the class of proton pump inhibitors. Genetic variations can result in changes in the availability of the drug.
Identifier: PW:0001889
Parent terms: is a pantoprazole drug pathway
